# RNA biosynthesis > transcriptional regulation > transcription factor (BBR/BPC)

Organism: Oryza sativa Kitaake
Source: MapMan bin assignment (PLAZA 5.0)

Genes assigned to this bin (4):
OsKitaake06g020100 OsKitaake10g007200 OsKitaake10g007100 OsKitaake10g007000

Identifier: 15.5.32
Parent bin: RNA biosynthesis > transcriptional regulation
